Organism: Oryza alta
Source: MapMan bin assignment (PLAZA 5.0)

Genes assigned to this bin (2):
- GWHGAZTO021215
- GWHGAZTO072819

MapMan bin: Protein translocation > chloroplast > inner envelope TIC translocation system > redox regulon complex > component Tic55
Identifier: 23.1.3.5.2
Parent bin: Protein translocation > chloroplast > inner envelope TIC translocation system > redox regulon complex
